Organism: Nocardioides euryhalodurans. Proteins placed by automatic annotation (unreviewed entries).

Sub-pathway: dUMP from dCTP
Step 1 of 1: dCTP deaminase (dUMP-forming) (EC 3.5.4.30). Genes: dcd (EXE57_13430, A0A4P7GML5)
  dCTP + 2 H2O = dUMP + NH4(+) + diphosphate [RHEA:19205]

Sub-pathway: dUMP from dCTP (dUTP route)
Step 2 of 2: dUTP diphosphatase (EC 3.6.1.23). Genes: dut (EXE57_00680, A0A4P7GGG4)
  dUTP + H2O = dUMP + diphosphate + H(+) [RHEA:10248]

Pathway: dUMP biosynthesis (pyrimidine metabolism) in Nocardioides euryhalodurans.
